A KEGG organism pathway
Organism: Blautia producta DSM 935 (Prokaryotes > Bacteria > Clostridia > Blautia)
Projected from a reference pathway through KEGG orthologs, so not all of it need apply to this organism.

[Reaction sequence 1]
1. Acetyl-[acyl-carrier protein] + Malonyl-[acyl-carrier protein] => Acetoacetyl-[acp]. Acetyl-[acyl-carrier protein] + Malonyl-[acyl-carrier protein] <=> Acetoacetyl-[acp] + CO2 + Acyl-carrier protein (R04355, EC 2.3.1.179). Catalysed by 3-oxoacyl-[acyl-carrier-protein] synthase II: fabF (BLCOC_37520).
2. Acetoacetyl-[acp] <=> (3R)-3-Hydroxybutanoyl-[acyl-carrier protein]. (3R)-3-Hydroxybutanoyl-[acyl-carrier protein] + NADP+ <=> Acetoacetyl-[acp] + NADPH + H+ (R04533, EC 1.1.1.100). Catalysed by 3-oxoacyl-[acyl-carrier protein] reductase: fabG_4 (BLCOC_33600), fabG_5 (BLCOC_37530).
3. (3R)-3-Hydroxybutanoyl-[acyl-carrier protein] <=> But-2-enoyl-[acyl-carrier protein]. (3R)-3-Hydroxybutanoyl-[acyl-carrier protein] <=> But-2-enoyl-[acyl-carrier protein] + H2O (R04428, EC 4.2.1.59). Catalysed by 3-hydroxyacyl-[acyl-carrier-protein] dehydratase: fabZ (BLCOC_37500).
4. But-2-enoyl-[acyl-carrier protein] <=> Butyryl-[acp]. Butyryl-[acp] + NAD+ <=> But-2-enoyl-[acyl-carrier protein] + NADH + H+ (R04429, EC 1.3.1.9). Catalysed by enoyl-[acyl-carrier protein] reductase / trans-2-enoyl-CoA reductase (NAD+): fabV (BLCOC_20850).
5. Butyryl-[acp] + Malonyl-[acyl-carrier protein] => 3-Oxohexanoyl-[acp]. Butyryl-[acp] + Malonyl-[acyl-carrier protein] <=> 3-Oxohexanoyl-[acp] + CO2 + Acyl-carrier protein (R04952, EC 2.3.1.179). Catalysed by 3-oxoacyl-[acyl-carrier-protein] synthase II: fabF.
6. 3-Oxohexanoyl-[acp] <=> (3R)-3-Hydroxyhexanoyl-[acyl-carrier protein]. (3R)-3-Hydroxyhexanoyl-[acyl-carrier protein] + NADP+ <=> 3-Oxohexanoyl-[acp] + NADPH + H+ (R04953, EC 1.1.1.100). Catalysed by 3-oxoacyl-[acyl-carrier protein] reductase: fabG_4, fabG_5.
7. (3R)-3-Hydroxyhexanoyl-[acyl-carrier protein] <=> trans-Hex-2-enoyl-[acp]. (3R)-3-Hydroxyhexanoyl-[acyl-carrier protein] <=> trans-Hex-2-enoyl-[acp] + H2O (R04954, EC 4.2.1.59). Catalysed by 3-hydroxyacyl-[acyl-carrier-protein] dehydratase: fabZ.
8. trans-Hex-2-enoyl-[acp] <=> Hexanoyl-[acp]. Hexanoyl-[acp] + NAD+ <=> trans-Hex-2-enoyl-[acp] + NADH + H+ (R04955, EC 1.3.1.9). Catalysed by enoyl-[acyl-carrier protein] reductase / trans-2-enoyl-CoA reductase (NAD+): fabV.
9. Hexanoyl-[acp] + Malonyl-[acyl-carrier protein] => 3-Oxooctanoyl-[acp]. Hexanoyl-[acp] + Malonyl-[acyl-carrier protein] <=> 3-Oxooctanoyl-[acp] + CO2 + Acyl-carrier protein (R04957, EC 2.3.1.179). Catalysed by 3-oxoacyl-[acyl-carrier-protein] synthase II: fabF.
10. 3-Oxooctanoyl-[acp] <=> (3R)-3-Hydroxyoctanoyl-[acyl-carrier protein]. (3R)-3-Hydroxyoctanoyl-[acyl-carrier protein] + NADP+ <=> 3-Oxooctanoyl-[acp] + NADPH + H+ (R04536, EC 1.1.1.100). Catalysed by 3-oxoacyl-[acyl-carrier protein] reductase: fabG_4, fabG_5.
11. (3R)-3-Hydroxyoctanoyl-[acyl-carrier protein] <=> trans-Oct-2-enoyl-[acp]. (3R)-3-Hydroxyoctanoyl-[acyl-carrier protein] <=> trans-Oct-2-enoyl-[acp] + H2O (R04537, EC 4.2.1.59). Catalysed by 3-hydroxyacyl-[acyl-carrier-protein] dehydratase: fabZ.
12. trans-Oct-2-enoyl-[acp] <=> Octanoyl-[acp]. Octanoyl-[acp] + NAD+ <=> trans-Oct-2-enoyl-[acp] + NADH + H+ (R04958, EC 1.3.1.9). Catalysed by enoyl-[acyl-carrier protein] reductase / trans-2-enoyl-CoA reductase (NAD+): fabV.
13. Octanoyl-[acp] + Malonyl-[acyl-carrier protein] => 3-Oxodecanoyl-[acp]. Octanoyl-[acp] + Malonyl-[acyl-carrier protein] <=> 3-Oxodecanoyl-[acp] + CO2 + Acyl-carrier protein (R04960, EC 2.3.1.179). Catalysed by 3-oxoacyl-[acyl-carrier-protein] synthase II: fabF.
14. 3-Oxodecanoyl-[acp] <=> (3R)-3-Hydroxydecanoyl-[acyl-carrier protein]. (3R)-3-Hydroxydecanoyl-[acyl-carrier protein] + NADP+ <=> 3-Oxodecanoyl-[acp] + NADPH (R04534, EC 1.1.1.100). Catalysed by 3-oxoacyl-[acyl-carrier protein] reductase: fabG_4, fabG_5.
15. (3R)-3-Hydroxydecanoyl-[acyl-carrier protein] <=> trans-Dec-2-enoyl-[acp]. (3R)-3-Hydroxydecanoyl-[acyl-carrier protein] <=> trans-Dec-2-enoyl-[acp] + H2O (R04535, EC 4.2.1.59). Catalysed by 3-hydroxyacyl-[acyl-carrier-protein] dehydratase: fabZ.
16. trans-Dec-2-enoyl-[acp] <=> Decanoyl-[acp]. Decanoyl-[acp] + NAD+ <=> trans-Dec-2-enoyl-[acp] + NADH + H+ (R04961, EC 1.3.1.9). Catalysed by enoyl-[acyl-carrier protein] reductase / trans-2-enoyl-CoA reductase (NAD+): fabV.
17. Decanoyl-[acp] + Malonyl-[acyl-carrier protein] => 3-Oxododecanoyl-[acp]. Decanoyl-[acp] + Malonyl-[acyl-carrier protein] <=> 3-Oxododecanoyl-[acp] + CO2 + Acyl-carrier protein (R04963, EC 2.3.1.179). Catalysed by 3-oxoacyl-[acyl-carrier-protein] synthase II: fabF.
18. 3-Oxododecanoyl-[acp] <=> (3R)-3-Hydroxydodecanoyl-[acyl-carrier protein]. (3R)-3-Hydroxydodecanoyl-[acyl-carrier protein] + NADP+ <=> 3-Oxododecanoyl-[acp] + NADPH + H+ (R04964, EC 1.1.1.100). Catalysed by 3-oxoacyl-[acyl-carrier protein] reductase: fabG_4, fabG_5.
19. (3R)-3-Hydroxydodecanoyl-[acyl-carrier protein] <=> trans-Dodec-2-enoyl-[acp]. (3R)-3-Hydroxydodecanoyl-[acyl-carrier protein] <=> trans-Dodec-2-enoyl-[acp] + H2O (R04965, EC 4.2.1.59). Catalysed by 3-hydroxyacyl-[acyl-carrier-protein] dehydratase: fabZ.
20. trans-Dodec-2-enoyl-[acp] <=> Dodecanoyl-[acyl-carrier protein]. Dodecanoyl-[acyl-carrier protein] + NAD+ <=> trans-Dodec-2-enoyl-[acp] + NADH + H+ (R04724, EC 1.3.1.9). Catalysed by enoyl-[acyl-carrier protein] reductase / trans-2-enoyl-CoA reductase (NAD+): fabV.
21. Dodecanoyl-[acyl-carrier protein] + Malonyl-[acyl-carrier protein] => 3-Oxotetradecanoyl-[acp]. Dodecanoyl-[acyl-carrier protein] + Malonyl-[acyl-carrier protein] <=> 3-Oxotetradecanoyl-[acp] + CO2 + Acyl-carrier protein (R04726, EC 2.3.1.179). Catalysed by 3-oxoacyl-[acyl-carrier-protein] synthase II: fabF.
22. 3-Oxotetradecanoyl-[acp] <=> (3R)-3-Hydroxytetradecanoyl-[acyl-carrier protein]. (3R)-3-Hydroxytetradecanoyl-[acyl-carrier protein] + NADP+ <=> 3-Oxotetradecanoyl-[acp] + NADPH + H+ (R04566, EC 1.1.1.100). Catalysed by 3-oxoacyl-[acyl-carrier protein] reductase: fabG_4, fabG_5.
23. (3R)-3-Hydroxytetradecanoyl-[acyl-carrier protein] <=> trans-Tetradec-2-enoyl-[acp]. (3R)-3-Hydroxytetradecanoyl-[acyl-carrier protein] <=> trans-Tetradec-2-enoyl-[acp] + H2O (R04568, EC 4.2.1.59). Catalysed by 3-hydroxyacyl-[acyl-carrier-protein] dehydratase: fabZ.
24. trans-Tetradec-2-enoyl-[acp] <=> Tetradecanoyl-[acp]. Tetradecanoyl-[acp] + NAD+ <=> trans-Tetradec-2-enoyl-[acp] + NADH + H+ (R04966, EC 1.3.1.9). Catalysed by enoyl-[acyl-carrier protein] reductase / trans-2-enoyl-CoA reductase (NAD+): fabV.
25. Tetradecanoyl-[acp] + Malonyl-[acyl-carrier protein] => 3-Oxohexadecanoyl-[acp]. Tetradecanoyl-[acp] + Malonyl-[acyl-carrier protein] <=> 3-Oxohexadecanoyl-[acp] + CO2 + Acyl-carrier protein (R04968, EC 2.3.1.179). Catalysed by 3-oxoacyl-[acyl-carrier-protein] synthase II: fabF.
26. 3-Oxohexadecanoyl-[acp] <=> (3R)-3-Hydroxypalmitoyl-[acyl-carrier protein]. (3R)-3-Hydroxypalmitoyl-[acyl-carrier protein] + NADP+ <=> 3-Oxohexadecanoyl-[acp] + NADPH + H+ (R04543, EC 1.1.1.100). Catalysed by 3-oxoacyl-[acyl-carrier protein] reductase: fabG_4, fabG_5.
27. (3R)-3-Hydroxypalmitoyl-[acyl-carrier protein] <=> trans-Hexadec-2-enoyl-[acp]. (3R)-3-Hydroxypalmitoyl-[acyl-carrier protein] <=> trans-Hexadec-2-enoyl-[acp] + H2O (R04544, EC 4.2.1.59). Catalysed by 3-hydroxyacyl-[acyl-carrier-protein] dehydratase: fabZ.
28. trans-Hexadec-2-enoyl-[acp] <=> Hexadecanoyl-[acp]. Hexadecanoyl-[acp] + NAD+ <=> trans-Hexadec-2-enoyl-[acp] + NADH + H+ (R04969, EC 1.3.1.9). Catalysed by enoyl-[acyl-carrier protein] reductase / trans-2-enoyl-CoA reductase (NAD+): fabV.

[Reaction sequence 2 (genes listed for only part of it)]
1. Acetyl-CoA <=> Malonyl-CoA. ATP + Acetyl-CoA + HCO3- <=> ADP + Orthophosphate + Malonyl-CoA (R00742, EC 6.4.1.2). Catalysed by acetyl-CoA carboxylase, biotin carboxylase subunit: accC (BLCOC_37490); acetyl-CoA carboxylase biotin carboxyl carrier protein: accB (BLCOC_37510).
2. Malonyl-CoA => Malonyl-[acyl-carrier protein]. Malonyl-CoA + Acyl-carrier protein <=> CoA + Malonyl-[acyl-carrier protein] (R01626, EC 2.3.1.39). Catalysed by [acyl-carrier-protein] S-malonyltransferase: fabD (BLCOC_37540).
3. From the substrate of step 1: Acetyl-CoA => Acetyl-[acyl-carrier protein]. Reaction R01624. No gene is listed for this step.
4. Acetyl-[acyl-carrier protein] + Malonyl-[acyl-carrier protein] => Acetoacetyl-[acp]. Reaction R04355 (fabF), as in step 1 of reaction sequence 1.
  Alternative to steps 3-4: Acetyl-CoA + Malonyl-[acyl-carrier protein] => Acetoacetyl-[acp]. Acetyl-CoA + Malonyl-[acyl-carrier protein] <=> Acetoacetyl-[acp] + CoA + CO2 (R10707, EC 2.3.1.180). Catalysed by 3-oxoacyl-[acyl-carrier-protein] synthase III: fabH (BLCOC_20930).

[Further reactions]
  Hexadecanoic acid => Palmitoyl-CoA. ATP + Hexadecanoic acid + CoA <=> AMP + Palmitoyl-CoA + Diphosphate (R01280, EC 6.2.1.3). Catalysed by long-chain-fatty-acid---CoA ligase: lcfB (BLCOC_14620).
  Acyl-[acyl-carrier protein] + Malonyl-[acyl-carrier protein] => 3-Oxoacyl-[acyl-carrier protein]. Acyl-[acyl-carrier protein] + Malonyl-[acyl-carrier protein] <=> 3-Oxoacyl-[acyl-carrier protein] + CO2 + Acyl-carrier protein (R02768, EC 2.3.1.179). Catalysed by 3-oxoacyl-[acyl-carrier-protein] synthase II: fabF.
  3-Oxoacyl-[acyl-carrier protein] <=> (3R)-3-Hydroxyacyl-[acyl-carrier protein]. (3R)-3-Hydroxyacyl-[acyl-carrier protein] + NADP+ <=> 3-Oxoacyl-[acyl-carrier protein] + NADPH + H+ (R02767, EC 1.1.1.100). Catalysed by 3-oxoacyl-[acyl-carrier protein] reductase: fabG_4, fabG_5.
  (3R)-3-Hydroxyacyl-[acyl-carrier protein] <=> trans-2,3-Dehydroacyl-[acyl-carrier protein]. (3R)-3-Hydroxyacyl-[acyl-carrier protein] <=> trans-2,3-Dehydroacyl-[acyl-carrier protein] + H2O (R10208, EC 4.2.1.59). Catalysed by 3-hydroxyacyl-[acyl-carrier-protein] dehydratase: fabZ.
  trans-2,3-Dehydroacyl-[acyl-carrier protein] <=> Acyl-[acyl-carrier protein]. Acyl-[acyl-carrier protein] + NAD+ <=> trans-2,3-Dehydroacyl-[acyl-carrier protein] + NADH + H+ (R01403, EC 1.3.1.9). Catalysed by enoyl-[acyl-carrier protein] reductase / trans-2-enoyl-CoA reductase (NAD+): fabV.
  Hexadecanoyl-[acp] + Malonyl-[acyl-carrier protein] => 3-Oxostearoyl-[acp]. Hexadecanoyl-[acp] + Malonyl-[acyl-carrier protein] <=> 3-Oxostearoyl-[acp] + Acyl-carrier protein + CO2 (R07762, EC 2.3.1.179). Catalysed by 3-oxoacyl-[acyl-carrier-protein] synthase II: fabF.
  3-Oxostearoyl-[acp] <=> (3R)-3-Hydroxyoctadecanoyl-[acyl-carrier protein]. 3-Oxostearoyl-[acp] + NADPH + H+ <=> (3R)-3-Hydroxyoctadecanoyl-[acyl-carrier protein] + NADP+ (R07763, EC 1.1.1.100). Catalysed by 3-oxoacyl-[acyl-carrier protein] reductase: fabG_4, fabG_5.
  (3R)-3-Hydroxyoctadecanoyl-[acyl-carrier protein] <=> (2E)-Octadecenoyl-[acp]. (3R)-3-Hydroxyoctadecanoyl-[acyl-carrier protein] <=> (2E)-Octadecenoyl-[acp] + H2O (R07764, EC 2.3.1.-, 4.2.1.-). Catalysed by 3-hydroxyacyl-[acyl-carrier-protein] dehydratase: fabZ.
  Long-chain fatty acid => Long-chain acyl-CoA. ATP + Long-chain fatty acid + CoA <=> AMP + Diphosphate + Long-chain acyl-CoA (R00390, EC 6.2.1.3). Catalysed by long-chain-fatty-acid---CoA ligase: lcfB.

This pathway is Fatty acid biosynthesis - Blautia producta DSM 935.
KEGG pathway bcoc00061
Class: Metabolism > Lipid metabolism

[Modules complete in this genome]
  beta-Oxidation, acyl-CoA synthesis (M00086)
  Fatty acid biosynthesis, elongation (M00083)
